Organism: Pseudomonas abietaniphila. Proteins placed by automatic annotation (unreviewed entries).

Sub-pathway: D-ribose 5-phosphate from D-ribulose 5-phosphate (non-oxidative stage)
Step 1 of 1: ribose-5-phosphate isomerase (EC 5.3.1.6). Genes: rpiA (SAMN05216605_120122, A0A1G8QFR4)
  aldehydo-D-ribose 5-phosphate = D-ribulose 5-phosphate [RHEA:14657]

Sub-pathway: D-glyceraldehyde 3-phosphate and beta-D-fructose 6-phosphate from D-ribose 5-phosphate and D-xylulose 5-phosphate (non-oxidative stage)
Step 2 of 3: transaldolase (EC 2.2.1.2). Genes: tal (SAMN05216605_10161, A0A1G7R944)
  D-sedoheptulose 7-phosphate + D-glyceraldehyde 3-phosphate = D-erythrose 4-phosphate + beta-D-fructose 6-phosphate [RHEA:17053]

Sub-pathway: D-ribulose 5-phosphate from D-glucose 6-phosphate (oxidative stage)
Step 1 of 3: glucose-6-phosphate dehydrogenase (NADP(+)) (EC 1.1.1.49); glucose-6-phosphate dehydrogenase [NAD(P)(+)] (EC 1.1.1.363). Genes: zwf (SAMN05216605_10215, A0A1G7U3F5), zwf (SAMN05216605_108224, A0A1G8FJD2)
  D-glucose 6-phosphate + NADP(+) = 6-phospho-D-glucono-1,5-lactone + NADPH + H(+) [RHEA:15841]
Step 2 of 3: 6-phosphogluconolactonase (EC 3.1.1.31). Genes: pgl (SAMN05216605_108225, A0A1G8FJC1)
  6-phospho-D-glucono-1,5-lactone + H2O = 6-phospho-D-gluconate + H(+) [RHEA:12556]

Not placed at a step:
Other members. Genes: SAMN05216605_10214 (A0A1G7U1B0)

Pathway: pentose phosphate pathway (carbohydrate degradation) in Pseudomonas abietaniphila.
